A KEGG organism pathway
Organism: Alligator mississippiensis (American alligator) (Eukaryotes > Animals > Reptiles > Crocodylia)
The steps and any description are KEGG's general ones. This genome's genes are matched to them by orthology.

## Genes
- 102568202: tumor necrosis factor receptor superfamily member 16-like [K02583]
- NGFR (102574002): nerve growth factor receptor [K02583]
- CHRNA1 (102571720): nicotinic acetylcholine receptor alpha-1 [K04803]
- NCAM2 (102572165): neural cell adhesion molecule 2 [K06491]
- NCAM1 (106737035): neural cell adhesion molecule 1 [K06491]
- SLAMF1 (102562177): signaling lymphocytic activation molecule [K06536]
- FBXL12 (102562601): hepatic lectin [K06563]
- NECTIN4 (102572769): nectin cell adhesion molecule 4 [K06593]
- ASGR1 (102567177): asialoglycoprotein receptor 1 [K10063]
- 109283066: asialoglycoprotein receptor 2-like [K10063]
- NPC1 (102570133): NPC intracellular cholesterol transporter 1 [K12385]

Name of this pathway: Virion - Ebolavirus, Lyssavirus and Morbillivirus - Alligator mississippiensis (American alligator)
KEGG pathway amj03265
Class: Genetic Information Processing > Information processing in viruses
